Quinolate metabolism in Apteryx mantelli

Class: Secondary metabolite metabolism. Proteins placed by automatic annotation (unreviewed entries).

Member: aminocarboxymuconate-semialdehyde decarboxylase (EC 4.1.1.45). Genes: ACMSD (A0A8B7JVL1)
  (2Z,4Z)-2-amino-3-carboxymuconate 6-semialdehyde + H(+) = 2-aminomuconate 6-semialdehyde + CO2 [RHEA:16557]
